Protein pupylation in Streptomyces uncialis

Class: Protein modification. Proteins placed by automatic annotation (unreviewed entries).

Other members. Genes: pafA (AB852_23705, A0A1Q4V4J1)
